Pathway: Mycolic acid biosynthesis - Pollutimonas thiosulfatoxidans
KEGG pathway pus00074
Organism: Pollutimonas thiosulfatoxidans (Prokaryotes > Bacteria > Betaproteobacteria > Pollutimonas)
The steps and any description are KEGG's general ones. This genome's genes are matched to them by orthology.
Only part of this genome's gene assignments is listed here.
Class: Metabolism > Lipid metabolism

## Reactions
* Malonyl-CoA + Acyl-carrier protein => Malonyl-[acyl-carrier protein]. Malonyl-CoA + Acyl-carrier protein <=> CoA + Malonyl-[acyl-carrier protein] (R01626, EC 2.3.1.39). Catalysed by [acyl-carrier-protein] S-malonyltransferase: fabD (CKA81_02345).
